A KEGG organism pathway
Organism: Neisseria sicca (Prokaryotes > Bacteria > Betaproteobacteria > Neisseria)
Projected from a reference pathway through KEGG orthologs, so not all of it need apply to this organism.

## Reactions
  1D-myo-Inositol 3-phosphate => myo-Inositol. 1D-myo-Inositol 3-phosphate + H2O <=> myo-Inositol + Orthophosphate (R01187, EC 3.1.3.25). Catalysed by myo-inositol-1(or 4)-monophosphatase: J7445_00090, J7445_06510.
  1-Phosphatidyl-D-myo-inositol => Inositol 1-phosphate. 1-Phosphatidyl-D-myo-inositol + H2O <=> Inositol 1-phosphate + 1,2-Diacyl-sn-glycerol (R03332, EC 3.1.4.3). Catalysed by phospholipase C: J7445_06055.
  Inositol 1-phosphate => myo-Inositol. Inositol 1-phosphate + H2O <=> myo-Inositol + Orthophosphate (R01185, EC 3.1.3.25). Catalysed by myo-inositol-1(or 4)-monophosphatase: J7445_00090, J7445_06510.
  Glycerone phosphate => D-Glyceraldehyde 3-phosphate. D-Glyceraldehyde 3-phosphate <=> Glycerone phosphate (R01015, EC 5.3.1.1). Catalysed by triosephosphate isomerase (TIM): J7445_09050.
  myo-Inositol 4-phosphate => myo-Inositol. myo-Inositol 4-phosphate + H2O <=> myo-Inositol + Orthophosphate (R01186, EC 3.1.3.25). Catalysed by myo-inositol-1(or 4)-monophosphatase: J7445_00090, J7445_06510.

The pathway described above: Inositol phosphate metabolism - Neisseria sicca
KEGG pathway nsc00562
Class: Metabolism > Carbohydrate metabolism
